beta-Lactam resistance - Cloacibacillus porcorum
KEGG pathway cpor01501
Organism: Cloacibacillus porcorum (Prokaryotes > Bacteria > Synergistota > Cloacibacillus)
Genes are placed on KEGG's reference pathway by orthology. The organism may not use every step.
Class: Human Diseases > Drug resistance: antimicrobial

[Interactions and regulation (reference wiring, genes placed by orthology)]
Key: -> activation, -| inhibition, => induced expression, =| repressed expression, --- binding, -+- dissociation, ..> indirect effect, -/- lost interaction, ... state change.
beta-Lactam antibiotics -| BED41_06775 [mrcA]; BED41_05930 [mrdA]; BED41_07515 [ftsI]; the complex of BED41_01090 [acrB]/BED41_08300 [acrB]/BED41_13540 [acrB] + BED41_00270 [acrA] group (BED41_00270 [acrA], BED41_01095 [acrA], BED41_08305 [acrA], BED41_13550 [acrA]) + BED41_02780 [tolC] group (BED41_02780 [tolC], BED41_11005 [tolC], BED41_13545 [tolC], BED41_08295 [oprM])
beta-Lactam antibiotics -> BED41_04405 [oppA] group (BED41_04405 [oppA], BED41_04425 [oppB], BED41_04420 [oppC], BED41_04415 [oppD], BED41_04410 [oppF]) (indirect effect)
BED41_00260 [nalD] =| BED41_00270 [acrA] group; BED41_01090 [acrB]/BED41_08300 [acrB]/BED41_13540 [acrB]; BED41_08295 [oprM]

[Genes]
BED41_04405: hypothetical protein [K15580]
BED41_04425: peptide ABC transporter permease [K15581]
BED41_04420: hypothetical protein [K15582]
BED41_04415: peptide ABC transporter ATP-binding protein [K15583]
BED41_04410: peptide ABC transporter ATP-binding protein [K10823]
BED41_00260: hypothetical protein [K18135]
BED41_00270: efflux transporter periplasmic adaptor subunit [K03585]
BED41_01095: efflux transporter periplasmic adaptor subunit [K03585]
BED41_08305: hypothetical protein [K03585]
BED41_13550: hypothetical protein [K03585]
BED41_01090: RND transporter [K18138]
BED41_08300: RND transporter [K18138]
BED41_13540: acriflavin resistance protein [K18138]
BED41_08295: RND transporter [K18139]
BED41_02780: hypothetical protein [K12340]
BED41_11005: hypothetical protein [K12340]
BED41_13545: hypothetical protein [K12340]
BED41_06775: penicillin-binding protein [K05366; EC 2.4.99.28, 3.4.16.4]
BED41_05930: penicillin-binding protein 2 [K05515; EC 3.4.16.4]
BED41_07515: peptidoglycan glycosyltransferase [K03587; EC 3.4.16.4]
